Tetrahydrofolate interconversion in Gluconacetobacter aggeris

Class: One-carbon metabolism. Proteins placed by automatic annotation (unreviewed entries).

Member: glycine hydroxymethyltransferase (EC 2.1.2.1); D-alanine 2-hydroxymethyltransferase (EC 2.1.2.7). Genes: glyA (HLH36_10185, A0A7W4NWM4)
  (6R)-5,10-methylene-5,6,7,8-tetrahydrofolate + glycine + H2O = (6S)-5,6,7,8-tetrahydrofolate + L-serine [RHEA:15481]
  (6R)-5,10-methylene-5,6,7,8-tetrahydrofolate + D-alanine + H2O = 2-methylserine + (6S)-5,6,7,8-tetrahydrofolate [RHEA:10064]
Member: methylenetetrahydrofolate reductase (NADH) (EC 1.5.1.54); methylenetetrahydrofolate reductase [NAD(P)H] (EC 1.5.1.20). Genes: metF (HLH36_10670, A0A7W4ITT3)
  (6S)-5-methyl-5,6,7,8-tetrahydrofolate + NAD(+) = (6R)-5,10-methylene-5,6,7,8-tetrahydrofolate + NADH + H(+) [RHEA:19821]
Member: methylenetetrahydrofolate dehydrogenase (NADP(+)) (EC 1.5.1.5); methenyltetrahydrofolate cyclohydrolase (EC 3.5.4.9). Genes: folD (HLH36_02080, A0A7W4NUV6)
  (6R)-5,10-methylene-5,6,7,8-tetrahydrofolate + NADP(+) = (6R)-5,10-methenyltetrahydrofolate + NADPH [RHEA:22812]
  (6R)-5,10-methenyltetrahydrofolate + H2O = (6R)-10-formyltetrahydrofolate + H(+) [RHEA:23700]
